MapMan bin: Protein biosynthesis > organelle machinery > translation initiation
Species: Fragaria vesca
Database: MapMan bin assignment (PLAZA 5.0)
Identifier: 17.7.3
Parent bin: Protein biosynthesis > organelle machinery
Child terms with annotated genes: Protein biosynthesis > organelle machinery > translation initiation > methionyl-tRNA formyltransferase (1); Protein biosynthesis > organelle machinery > translation initiation > initiation factor (IF-1) (1); Protein biosynthesis > organelle machinery > translation initiation > initiation factor (IF-2) (3); Protein biosynthesis > organelle machinery > translation initiation > initiation factor (IF-3) (2)

Protein biosynthesis > organelle machinery > translation initiation > methionyl-tRNA formyltransferase (1):
- FvH4_2g04020

Protein biosynthesis > organelle machinery > translation initiation > initiation factor (IF-1) (1):
- FvH4_3g20270

Protein biosynthesis > organelle machinery > translation initiation > initiation factor (IF-2) (3):
FvH4_5g26110, FvH4_5g03810, FvH4_3g16100

Protein biosynthesis > organelle machinery > translation initiation > initiation factor (IF-3) (2):
FvH4_1g00690, FvH4_2g15550
